Endocytosis in Brettanomyces bruxellensis
Subsystem of ecModel_batch (Yeast-Species-GEMs, ec_Dekkera_bruxellensis_GEM), a genome-scale metabolic model of Brettanomyces bruxellensis. It holds 24 reactions and 2 genes.

- ATP + 1-phosphatidyl-1D-myo-inositol 4-phosphate (1-16:0, 2-16:1) -> ADP + H+ + 1-phosphatidyl-1D-myo-inositol 4,5-bisphosphate (1-16:0, 2-16:1) in the nucleus. PI 4-P 5-kinase (1-16:0, 2-16:1), nucleus (EC 2.7.1.68), encoded by MSS4.
- ATP + 1-phosphatidyl-1D-myo-inositol 4-phosphate (1-16:1, 2-16:1) -> ADP + H+ + 1-phosphatidyl-1D-myo-inositol 4,5-bisphosphate (1-16:1, 2-16:1) in the nucleus. PI 4-P 5-kinase (1-16:1, 2-16:1), nucleus (EC 2.7.1.68), encoded by MSS4.
- ATP + 1-phosphatidyl-1D-myo-inositol 4-phosphate (1-18:0, 2-16:1) -> ADP + H+ + 1-phosphatidyl-1D-myo-inositol 4,5-bisphosphate (1-18:0, 2-16:1) in the nucleus. PI 4-P 5-kinase (1-18:0, 2-16:1), nucleus (EC 2.7.1.68), encoded by MSS4.
- ATP + 1-phosphatidyl-1D-myo-inositol 4-phosphate (1-18:1, 2-16:1) -> ADP + H+ + 1-phosphatidyl-1D-myo-inositol 4,5-bisphosphate (1-18:1, 2-16:1) in the nucleus. PI 4-P 5-kinase (1-18:1, 2-16:1), nucleus (EC 2.7.1.68), encoded by MSS4.
- ATP + 1-phosphatidyl-1D-myo-inositol 4-phosphate (1-16:0, 2-18:1) -> ADP + H+ + 1-phosphatidyl-1D-myo-inositol 4,5-bisphosphate (1-16:0, 2-18:1) in the nucleus. PI 4-P 5-kinase (1-16:0, 2-18:1), nucleus (EC 2.7.1.68), encoded by MSS4.
- ATP + 1-phosphatidyl-1D-myo-inositol 4-phosphate (1-16:1, 2-18:1) -> ADP + H+ + 1-phosphatidyl-1D-myo-inositol 4,5-bisphosphate (1-16:1, 2-18:1) in the nucleus. PI 4-P 5-kinase (1-16:1, 2-18:1), nucleus (EC 2.7.1.68), encoded by MSS4.
- ATP + 1-phosphatidyl-1D-myo-inositol 4-phosphate (1-18:0, 2-18:1) -> ADP + H+ + 1-phosphatidyl-1D-myo-inositol 4,5-bisphosphate (1-18:0, 2-18:1) in the nucleus. PI 4-P 5-kinase (1-18:0, 2-18:1), nucleus (EC 2.7.1.68), encoded by MSS4.
- ATP + 1-phosphatidyl-1D-myo-inositol 4-phosphate (1-18:1, 2-18:1) -> ADP + H+ + 1-phosphatidyl-1D-myo-inositol 4,5-bisphosphate (1-18:1, 2-18:1) in the nucleus. PI 4-P 5-kinase (1-18:1, 2-18:1), nucleus (EC 2.7.1.68), encoded by MSS4.
- ATP + 1-phosphatidyl-1D-myo-inositol 4-phosphate (1-16:0, 2-16:1) -> H+ + ADP + 1-phosphatidyl-1D-myo-inositol 4,5-bisphosphate (1-16:0, 2-16:1) in the cell envelope. PI 4-P 5-kinase (1-16:0, 2-16:1), cell envelope (EC 2.7.1.68), encoded by MSS4.
- ATP + 1-phosphatidyl-1D-myo-inositol 4-phosphate (1-16:1, 2-16:1) -> H+ + ADP + 1-phosphatidyl-1D-myo-inositol 4,5-bisphosphate (1-16:1, 2-16:1) in the cell envelope. PI 4-P 5-kinase (1-16:1, 2-16:1), cell envelope (EC 2.7.1.68), encoded by MSS4.
- ATP + 1-phosphatidyl-1D-myo-inositol 4-phosphate (1-18:0, 2-16:1) -> H+ + ADP + 1-phosphatidyl-1D-myo-inositol 4,5-bisphosphate (1-18:0, 2-16:1) in the cell envelope. PI 4-P 5-kinase (1-18:0, 2-16:1), cell envelope (EC 2.7.1.68), encoded by MSS4.
- ATP + 1-phosphatidyl-1D-myo-inositol 4-phosphate (1-18:1, 2-16:1) -> H+ + ADP + 1-phosphatidyl-1D-myo-inositol 4,5-bisphosphate (1-18:1, 2-16:1) in the cell envelope. PI 4-P 5-kinase (1-18:1, 2-16:1), cell envelope (EC 2.7.1.68), encoded by MSS4.
- ATP + 1-phosphatidyl-1D-myo-inositol 4-phosphate (1-16:0, 2-18:1) -> H+ + ADP + 1-phosphatidyl-1D-myo-inositol 4,5-bisphosphate (1-16:0, 2-18:1) in the cell envelope. PI 4-P 5-kinase (1-16:0, 2-18:1), cell envelope (EC 2.7.1.68), encoded by MSS4.
- ATP + 1-phosphatidyl-1D-myo-inositol 4-phosphate (1-16:1, 2-18:1) -> H+ + ADP + 1-phosphatidyl-1D-myo-inositol 4,5-bisphosphate (1-16:1, 2-18:1) in the cell envelope. PI 4-P 5-kinase (1-16:1, 2-18:1), cell envelope (EC 2.7.1.68), encoded by MSS4.
- ATP + 1-phosphatidyl-1D-myo-inositol 4-phosphate (1-18:0, 2-18:1) -> H+ + ADP + 1-phosphatidyl-1D-myo-inositol 4,5-bisphosphate (1-18:0, 2-18:1) in the cell envelope. PI 4-P 5-kinase (1-18:0, 2-18:1), cell envelope (EC 2.7.1.68), encoded by MSS4.
- ATP + 1-phosphatidyl-1D-myo-inositol 4-phosphate (1-18:1, 2-18:1) -> H+ + ADP + 1-phosphatidyl-1D-myo-inositol 4,5-bisphosphate (1-18:1, 2-18:1) in the cell envelope. PI 4-P 5-kinase (1-18:1, 2-18:1), cell envelope (EC 2.7.1.68), encoded by MSS4.
- phosphatidylcholine (1-16:0, 2-16:1) + H2O -> choline + H+ + phosphatidate (1-16:0, 2-16:1) in the cell envelope. PC phospholipase D (1-16:0, 2-16:1), cell envelope (EC 3.1.4.4), encoded by SPO14.
- H2O + phosphatidylcholine (1-16:1, 2-16:1) -> choline + H+ + phosphatidate (1-16:1, 2-16:1) in the cell envelope. PC phospholipase D (1-16:1, 2-16:1), cell envelope (EC 3.1.4.4), encoded by SPO14.
- H2O + phosphatidylcholine (1-18:0, 2-16:1) -> choline + H+ + phosphatidate (1-18:0, 2-16:1) in the cell envelope. PC phospholipase D (1-18:0, 2-16:1), cell envelope (EC 3.1.4.4), encoded by SPO14.
- H2O + phosphatidylcholine (1-18:1, 2-16:1) -> choline + H+ + phosphatidate (1-18:1, 2-16:1) in the cell envelope. PC phospholipase D (1-18:1, 2-16:1), cell envelope (EC 3.1.4.4), encoded by SPO14.
- H2O + phosphatidylcholine (1-16:0, 2-18:1) -> choline + H+ + phosphatidate (1-16:0, 2-18:1) in the cell envelope. PC phospholipase D (1-16:0, 2-18:1), cell envelope (EC 3.1.4.4), encoded by SPO14.
- H2O + phosphatidylcholine (1-16:1, 2-18:1) -> choline + H+ + phosphatidate (1-16:1, 2-18:1) in the cell envelope. PC phospholipase D (1-16:1, 2-18:1), cell envelope (EC 3.1.4.4), encoded by SPO14.
- H2O + phosphatidylcholine (1-18:0, 2-18:1) -> choline + H+ + phosphatidate (1-18:0, 2-18:1) in the cell envelope. PC phospholipase D (1-18:0, 2-18:1), cell envelope (EC 3.1.4.4), encoded by SPO14.
- H2O + phosphatidylcholine (1-18:1, 2-18:1) -> choline + H+ + phosphatidate (1-18:1, 2-18:1) in the cell envelope. PC phospholipase D (1-18:1, 2-18:1), cell envelope (EC 3.1.4.4), encoded by SPO14.